A KEGG organism pathway
Organism: Halorhabdus sp. BNX81 (Prokaryotes > Archaea > Methanobacteriota > Halorhabdus)
The steps and any description are KEGG's general ones. This genome's genes are matched to them by orthology.

[Reaction sequence 1 (genes listed for only part of it)]
1) Glycine + NAD+ => ADP-5-ethyl-4-methylthiazole-2-carboxylate. NAD+ + Glycine + Hydrogen sulfide <=> Nicotinamide + ADP-5-ethyl-4-methylthiazole-2-carboxylate + 3 H2O (R12026, EC 2.4.2.59). Catalysed by sulfide-dependent adenosine diphosphate thiazole synthase: thi4 (HBNXHr_1846).
2) ADP-5-ethyl-4-methylthiazole-2-carboxylate => 2-(2-Carboxy-4-methylthiazol-5-yl)ethyl phosphate. Reaction R10711. No gene is listed for this step.
3) New starting compound: Aminoimidazole ribotide => 4-Amino-2-methyl-5-(phosphooxymethyl)pyrimidine. Aminoimidazole ribotide + S-Adenosyl-L-methionine <=> 4-Amino-2-methyl-5-(phosphooxymethyl)pyrimidine + 5'-Deoxyadenosine + L-Methionine + Formate + CO (R03472, EC 4.1.99.17). Catalysed by phosphomethylpyrimidine synthase: thiC (HBNXHr_2077).
4) 4-Amino-2-methyl-5-(phosphooxymethyl)pyrimidine => 4-Amino-5-hydroxymethyl-2-methylpyrimidine diphosphate. ATP + 4-Amino-2-methyl-5-(phosphooxymethyl)pyrimidine <=> ADP + 4-Amino-5-hydroxymethyl-2-methylpyrimidine diphosphate (R04509, EC 2.7.4.7). Catalysed by hydroxymethylpyrimidine kinase / phosphomethylpyrimidine kinase / thiamine-phosphate diphosphorylase: thiD (HBNXHr_1092).
5) 4-Amino-5-hydroxymethyl-2-methylpyrimidine diphosphate + 2-(2-Carboxy-4-methylthiazol-5-yl)ethyl phosphate => Thiamin monophosphate. 4-Amino-5-hydroxymethyl-2-methylpyrimidine diphosphate + 2-(2-Carboxy-4-methylthiazol-5-yl)ethyl phosphate <=> Thiamin monophosphate + Diphosphate + CO2 (R10712, EC 2.5.1.3). Catalysed by thiamine-phosphate pyrophosphorylase: thiE (HBNXHr_0158); hydroxymethylpyrimidine kinase / phosphomethylpyrimidine kinase / thiamine-phosphate diphosphorylase: thiD.
6) Thiamin monophosphate => Thiamin diphosphate. ATP + Thiamin monophosphate <=> ADP + Thiamin diphosphate (R00617, EC 2.7.4.16). Catalysed by thiamine-monophosphate kinase: thiL (HBNXHr_2526).

[Reaction sequence 2 (genes listed for only part of it)]
1) 5-(2-Hydroxyethyl)-4-methylthiazole => 4-Methyl-5-(2-phosphooxyethyl)thiazole. Reaction R04448. No gene is listed for this step.
2) New starting compound: 4-Amino-5-hydroxymethyl-2-methylpyrimidine => 4-Amino-2-methyl-5-(phosphooxymethyl)pyrimidine. ATP + 4-Amino-5-hydroxymethyl-2-methylpyrimidine <=> ADP + 4-Amino-2-methyl-5-(phosphooxymethyl)pyrimidine (R03471, EC 2.7.1.49). Catalysed by hydroxymethylpyrimidine kinase / phosphomethylpyrimidine kinase / thiamine-phosphate diphosphorylase: thiD.
3) 4-Amino-2-methyl-5-(phosphooxymethyl)pyrimidine => 4-Amino-5-hydroxymethyl-2-methylpyrimidine diphosphate. Reaction R04509 (thiD), as in step 4 of reaction sequence 1.
4) 4-Amino-5-hydroxymethyl-2-methylpyrimidine diphosphate + 4-Methyl-5-(2-phosphooxyethyl)thiazole => Thiamin monophosphate. 4-Amino-5-hydroxymethyl-2-methylpyrimidine diphosphate + 4-Methyl-5-(2-phosphooxyethyl)thiazole <=> Diphosphate + Thiamin monophosphate (R03223, EC 2.5.1.3). Catalysed by thiamine-phosphate pyrophosphorylase: thiE; hydroxymethylpyrimidine kinase / phosphomethylpyrimidine kinase / thiamine-phosphate diphosphorylase: thiD.

[Further reactions]
- Adenylyl-[sulfur-carrier protein] => Thiocarboxy-[sulfur-carrier protein]. [Enzyme]-S-sulfanylcysteine + Adenylyl-[sulfur-carrier protein] + Reduced acceptor <=> AMP + Thiocarboxy-[sulfur-carrier protein] + [Enzyme]-cysteine + Acceptor (R07461, EC 2.8.1.4). Catalysed by tRNA uracil 4-sulfurtransferase: thiI (HBNXHr_1071).
- Thiamin diphosphate => Thiamin triphosphate. Thiamin diphosphate + ADP <=> Thiamin triphosphate + AMP (R11319, EC 2.7.4.3). Catalysed by adenylate kinase: adk (HBNXHr_2240).
- Thiamine => 4-Amino-5-hydroxymethyl-2-methylpyrimidine + 5-(2-Hydroxyethyl)-4-methylthiazole. Thiamine + H2O <=> 4-Amino-5-hydroxymethyl-2-methylpyrimidine + 5-(2-Hydroxyethyl)-4-methylthiazole + H+ (R02133, EC 3.5.99.2). Catalysed by thiaminase (transcriptional activator TenA): tenA3 (HBNXHr_0904), tenA4 (HBNXHr_0905).
- 4-Amino-5-aminomethyl-2-methylpyrimidine => 4-Amino-5-hydroxymethyl-2-methylpyrimidine. 4-Amino-5-aminomethyl-2-methylpyrimidine + H2O <=> 4-Amino-5-hydroxymethyl-2-methylpyrimidine + Ammonia (R09993, EC 3.5.99.2). Catalysed by thiaminase (transcriptional activator TenA): tenA3, tenA4.

Name of this pathway: Thiamine metabolism - Halorhabdus sp. BNX81
KEGG pathway habn00730
Class: Metabolism > Metabolism of cofactors and vitamins

[Modules complete in this genome]
- Thiamine biosynthesis, archaea, AIR (+ NAD+) => TMP/TPP (M00896)
